A KEGG organism pathway
Organism: Methanogenium sp. S4BF (Prokaryotes > Archaea > Methanobacteriota > Methanogenium)
Projected from a reference pathway through KEGG orthologs, so not all of it need apply to this organism.

Reactions:
* UDP-alpha-D-galactose <=> UDP-glucose. UDP-glucose <=> UDP-alpha-D-galactose (R00291, EC 5.1.3.2). Catalysed by UDP-glucose 4-epimerase: L1S32_00420.
* alpha-D-Glucose <=> alpha-D-Glucose 6-phosphate. ATP + alpha-D-Glucose <=> ADP + alpha-D-Glucose 6-phosphate (R01786, EC 2.7.1.2). Catalysed by glucokinase: L1S32_02220.
* D-Glucose 1-phosphate <=> alpha-D-Glucose 6-phosphate (R00959, EC 5.4.2.2). Catalysed by phosphomannomutase / phosphoglucomutase: glmM (L1S32_00855).

Compounds on the reference map, across all species:
UDP-glucose; D-Glucose; UDP-alpha-D-galactose; D-Fructose 6-phosphate; Sucrose; D-Fructose; D-Glucose 1-phosphate; Glycerone phosphate; Glycerol; D-Glyceraldehyde 3-phosphate; D-Galactose; myo-Inositol; D-Mannose; Lactose; alpha-D-Glucose; alpha-D-Galactose 1-phosphate; Raffinose; D-Glyceraldehyde; alpha-D-Glucose 6-phosphate; D-Sorbitol; D-Tagatose; D-Galactonate; alpha-D-Galactose; D-Tagatose 6-phosphate; D-Galactose 6-phosphate; N-Acetyl-D-galactosamine; 2-Dehydro-3-deoxy-D-galactonate; alpha-D-Galactosyl-(1->3)-1D-myo-inositol; 2-Dehydro-3-deoxy-6-phospho-D-galactonate; Stachyose; Galactitol; D-Galactosamine; D-Galactono-1,5-lactone; D-Galactono-1,4-lactone; UDP-alpha-D-galactofuranose; D-Tagatose 1,6-bisphosphate; Lactose 6'-phosphate; Melibiitol; Epimelibiose; 3-beta-D-Galactosyl-sn-glycerol; Melibiose; D-Gal alpha 1->6D-Gal alpha 1->6D-Glucose; Galactan; Galactitol 1-phosphate; N-Acetyl-D-galactosamine 6-phosphate; D-Galactosamine 6-phosphate

This pathway is Galactose metabolism - Methanogenium sp. S4BF.
KEGG pathway mesb00052
Class: Metabolism > Carbohydrate metabolism

Related pathways:
* Glycolysis / Gluconeogenesis; Pentose phosphate pathway; Fructose and mannose metabolism; Amino sugar and nucleotide sugar metabolism
